Pyruvate metabolism in Bartonella vinsonii subsp berkhoffii str Winnie
Subsystem of EMBL GEMs Bartonella vinsonii subsp berkhoffii str Winnie, a genome-scale metabolic model of Bartonella vinsonii subsp berkhoffii str Winnie. It holds 5 reactions and 1 gene.
The model file names no subsystems; reactions are grouped by the subsystem or pathway that their identifiers have in BiGG, VMH, KEGG or MetaCyc, so a group may be only a fragment of its pathway.

reaction | equation | compartment | EC | gene rule | PMID
Acetate kinase | Acetate + ATP <=> Acetyl phosphate + ADP | cytosol | 2.7.2.15 | - | -
Acetyl-CoA synthetase | Acetate + ATP + CoA => Acetyl-CoA + AMP + Diphosphate | cytosol | 6.2.1.1 | WP_015399389.1 | -
Succinyl-CoA:acetate CoA transferase | Acetate + Succinyl-CoA <=> Acetyl-CoA + Succinate | cytosol | 2.8.3.18 | - | -
Lactate racemase | L-Lactate <=> D-Lactate | cytosol | 5.1.2.1 | - | -
Pyruvate Oxidase (2) | H+ + H2O + 1.5 O2 + Phosphate + Pyruvate => Acetyl phosphate + CO2 + 2 Hydrogen peroxide | cytosol | - | - | -